A KEGG organism pathway
Organism: Micropruina glycogenica (Prokaryotes > Bacteria > Actinomycetota > Micropruina)
Projected from a reference pathway through KEGG orthologs, so not all of it need apply to this organism.

Reactions
  2,5-Dichloro-carboxymethylenebut-2-en-4-olide => 2,5-Dichloro-4-oxohex-2-enedioate. 2,5-Dichloro-carboxymethylenebut-2-en-4-olide + H2O <=> 2,5-Dichloro-4-oxohex-2-enedioate (R06835, EC 3.1.1.45). Catalysed by carboxymethylenebutenolidase: MPLG2_0618, MPLG2_1350, MPLG2_1954.
  Chloroacetic acid => Glycolate. Chloroacetic acid + H2O <=> Glycolate + Hydrochloric acid (R05287, EC 3.8.1.2). Catalysed by 2-haloacid dehalogenase: MPLG2_0606.
  cis-2-Chloro-4-carboxymethylenebut-2-en-1,4-olide => 2-Chloromaleylacetate. cis-2-Chloro-4-carboxymethylenebut-2-en-1,4-olide + H2O <=> 2-Chloromaleylacetate (R05511, EC 3.1.1.45). Catalysed by carboxymethylenebutenolidase: MPLG2_0618, MPLG2_1350, MPLG2_1954.
  trans-4-Carboxymethylenebut-2-en-4-olide => 2-Maleylacetate. trans-4-Carboxymethylenebut-2-en-4-olide + H2O <=> 2-Maleylacetate (R06838, EC 3.1.1.45). Catalysed by carboxymethylenebutenolidase: MPLG2_0618, MPLG2_1350, MPLG2_1954.
  cis-4-Carboxymethylenebut-2-en-4-olide => 2-Maleylacetate. cis-4-Carboxymethylenebut-2-en-4-olide + H2O <=> 2-Maleylacetate (R03893, EC 3.1.1.45). Catalysed by carboxymethylenebutenolidase: MPLG2_0618, MPLG2_1350, MPLG2_1954.
  Protoanemonin => cis-Acetylacrylate. Protoanemonin + H2O <=> cis-Acetylacrylate (R05510, EC 3.1.1.45). Catalysed by carboxymethylenebutenolidase: MPLG2_0618, MPLG2_1350, MPLG2_1954.
  4-Chlorocatechol => 5-Chloro-2-hydroxymuconic semialdehyde. 4-Chlorocatechol + Oxygen <=> 5-Chloro-2-hydroxymuconic semialdehyde (R05406, EC 1.13.11.2). Catalysed by catechol 2,3-dioxygenase: catE (MPLG2_2486).
  2,3,5-Trichlorodienelactone => 2,3,5-Trichloromaleylacetate. 2,3,5-Trichlorodienelactone + H2O <=> 2,3,5-Trichloromaleylacetate (R09136, EC 3.1.1.45). Catalysed by carboxymethylenebutenolidase: MPLG2_0618, MPLG2_1350, MPLG2_1954.

This pathway is Chlorocyclohexane and chlorobenzene degradation - Micropruina glycogenica.
KEGG pathway mgg00361
Class: Metabolism > Xenobiotics biodegradation and metabolism
